Pathway: Pentose phosphate pathway - Fluviispira sanaruensis
KEGG pathway sbf00030
Organism: Fluviispira sanaruensis (Prokaryotes > Bacteria > Bdellovibrionota > Fluviispira)
Genes are placed on KEGG's reference pathway by orthology. The organism may not use every step.
Class: Metabolism > Carbohydrate metabolism

The pentose phosphate pathway is a process of glucose turnover that produces NADPH as reducing equivalents and pentoses as essential parts of nucleotides. There are two different phases in the pathway. One is irreversible oxidative phase in which glucose-6P is converted to ribulose-5P by oxidative decarboxylation, and NADPH is generated. The other is reversible non-oxidative phase in which phosphorylated sugars are interconverted to generate xylulose-5P, ribulose-5P, and ribose-5P. Phosphoribosyl pyrophosphate (PRPP) formed from ribose-5P is an activated compound used in the biosynthesis of histidine and purine/pyrimidine nucleotides. This pathway map also shows the Entner-Doudoroff pathway where 6-P-gluconate is dehydrated and then cleaved into pyruvate and glyceraldehyde-3P.

## Pentose phosphate pathway, non-oxidative phase, fructose-6P => ribose-5P (module M00007, complete in this genome)
1) D-Fructose 6-phosphate + D-Glyceraldehyde 3-phosphate <=> D-Erythrose 4-phosphate + D-Xylulose 5-phosphate (R01067, EC 2.2.1.1). Catalysed by transketolase: tkt (JCM31447_17180), JCM31447_23320, JCM31447_23350.
2) D-Erythrose 4-phosphate + D-Fructose 6-phosphate <=> Sedoheptulose 7-phosphate + D-Glyceraldehyde 3-phosphate. Sedoheptulose 7-phosphate + D-Glyceraldehyde 3-phosphate <=> D-Erythrose 4-phosphate + D-Fructose 6-phosphate (R08575, EC 2.2.1.2). Catalysed by transaldolase: fsa (JCM31447_00070).
3) Sedoheptulose 7-phosphate + D-Glyceraldehyde 3-phosphate <=> D-Ribose 5-phosphate + D-Xylulose 5-phosphate (R01641, EC 2.2.1.1). Catalysed by transketolase: tkt, JCM31447_23320, JCM31447_23350.
4) D-Xylulose 5-phosphate <=> D-Ribulose 5-phosphate. D-Ribulose 5-phosphate <=> D-Xylulose 5-phosphate (R01529, EC 5.1.3.1). Catalysed by ribulose-phosphate 3-epimerase: JCM31447_30680.
5) D-Ribulose 5-phosphate <=> D-Ribose 5-phosphate. D-Ribose 5-phosphate <=> D-Ribulose 5-phosphate (R01056, EC 5.3.1.6). Catalysed by ribose 5-phosphate isomerase B: rpiB (JCM31447_06460).

## Pentose phosphate pathway (Pentose phosphate cycle) (module M00004, partly present)
1) beta-D-Glucose 6-phosphate => D-Glucono-1,5-lactone 6-phosphate. Reaction R02736 or R10907. No gene is listed for this step.
2) D-Glucono-1,5-lactone 6-phosphate => 6-Phospho-D-gluconate. Reaction R02035. No gene is listed for this step.
3) 6-Phospho-D-gluconate => D-Ribulose 5-phosphate. Reaction R01528 or R10221. No gene is listed for this step.
4) D-Ribulose 5-phosphate <=> D-Xylulose 5-phosphate. Reaction R01529 (JCM31447_30680), as in step 4 of module M00007.
5) From the product of step 3: D-Ribulose 5-phosphate <=> D-Ribose 5-phosphate. Reaction R01056 (rpiB), as in step 5 of module M00007.
6) D-Ribose 5-phosphate + D-Xylulose 5-phosphate <=> Sedoheptulose 7-phosphate + D-Glyceraldehyde 3-phosphate. Reaction R01641 (tkt, JCM31447_23320, JCM31447_23350), as in step 3 of module M00007.
7) Sedoheptulose 7-phosphate + D-Glyceraldehyde 3-phosphate <=> D-Erythrose 4-phosphate + D-Fructose 6-phosphate. Reaction R08575 (fsa), as in step 2 of module M00007.
8) D-Erythrose 4-phosphate + D-Xylulose 5-phosphate <=> D-Fructose 6-phosphate + D-Glyceraldehyde 3-phosphate. Reaction R01067 (tkt, JCM31447_23320, JCM31447_23350), as in step 1 of module M00007.
9) D-Fructose 6-phosphate <=> alpha-D-Glucose 6-phosphate. alpha-D-Glucose 6-phosphate <=> D-Fructose 6-phosphate (R13199, EC 5.3.1.9). Catalysed by glucose-6-phosphate isomerase: JCM31447_12640.
10) alpha-D-Glucose 6-phosphate <=> beta-D-Glucose 6-phosphate (R02739, EC 5.3.1.9). Catalysed by glucose-6-phosphate isomerase: JCM31447_12640.

## Formaldehyde assimilation, ribulose monophosphate pathway (module M00345, partly present)
1) D-Ribulose 5-phosphate + Formaldehyde <=> D-arabino-Hex-3-ulose 6-phosphate. Reaction R05338. No gene is listed for this step.
2) D-arabino-Hex-3-ulose 6-phosphate <=> D-Fructose 6-phosphate. Reaction R05339. No gene is listed for this step.
3) D-Fructose 6-phosphate => D-Fructose 1,6-bisphosphate. ATP + D-Fructose 6-phosphate <=> ADP + D-Fructose 1,6-bisphosphate (R00756, EC 2.7.1.11). Catalysed by 6-phosphofructokinase 1: JCM31447_313800; ATP-dependent phosphofructokinase / diphosphate-dependent phosphofructokinase: JCM31447_19590.
4) D-Fructose 1,6-bisphosphate <=> D-Glyceraldehyde 3-phosphate. D-Fructose 1,6-bisphosphate <=> Glycerone phosphate + D-Glyceraldehyde 3-phosphate (R01068, EC 4.1.2.13). Catalysed by fructose-bisphosphate aldolase, class II: JCM31447_22370.

## Further reactions
- D-Ribose 5-phosphate <=> 5-Phospho-alpha-D-ribose 1-diphosphate. ATP + D-Ribose 5-phosphate <=> AMP + 5-Phospho-alpha-D-ribose 1-diphosphate (R01049, EC 2.7.6.1). Catalysed by ribose-phosphate pyrophosphokinase: JCM31447_17920.
- D-Fructose 6-phosphate <=> D-Fructose 1,6-bisphosphate. Diphosphate + D-Fructose 6-phosphate <=> Orthophosphate + D-Fructose 1,6-bisphosphate (R00764, EC 2.7.1.90). Catalysed by ATP-dependent phosphofructokinase / diphosphate-dependent phosphofructokinase: JCM31447_19590.
- alpha-D-Glucose 6-phosphate <=> beta-D-Fructose 6-phosphate (R02740, EC 5.3.1.9). Catalysed by glucose-6-phosphate isomerase: JCM31447_12640.
- D-Glucose => D-Glucono-1,5-lactone. D-Glucose + Quinone <=> D-Glucono-1,5-lactone + Hydroquinone (R00305, EC 1.1.5.9). Catalysed by glucose dehydrogenase: JCM31447_15650, JCM31447_28600.
- alpha-D-Ribose 1-phosphate <=> D-Ribose 5-phosphate (R01057, EC 5.4.2.2). Catalysed by phosphoglucomutase: JCM31447_22780.
- 2-Deoxy-D-ribose 5-phosphate <=> D-Glyceraldehyde 3-phosphate. 2-Deoxy-D-ribose 5-phosphate <=> D-Glyceraldehyde 3-phosphate + Acetaldehyde (R01066, EC 4.1.2.4). Catalysed by deoxyribose-phosphate aldolase: JCM31447_20830.

## Modules complete in this genome
- PRPP biosynthesis, ribose-5P => PRPP (M00005)
- Pentose phosphate pathway, non-oxidative phase, fructose-6P => ribose-5P (M00007)
